L-leucine biosynthesis in Camphora micrantha

Class: Amino-acid biosynthesis. Proteins placed by automatic annotation (unreviewed entries).

Sub-pathway: L-leucine from 3-methyl-2-oxobutanoate
Step 3 of 4: 3-isopropylmalate dehydrogenase (EC 1.1.1.85). Genes: CKAN_01058500 (A0A3S3MYC1)
  (2R,3S)-3-isopropylmalate + NAD(+) = 4-methyl-2-oxopentanoate + CO2 + NADH [RHEA:32271]
